# RNA processing > organelle machinery > pre-mRNA splicing > mitochondrial RNA splicing > group-II intron splicing > splicing factor (MISF74)

Organism: Brassica napus
Source: MapMan bin assignment (PLAZA 5.0)

Genes assigned to this bin (2):
- C01p31270
- A01p25040

Identifier: 16.11.4.2.1.12
Parent bin: RNA processing > organelle machinery > pre-mRNA splicing > mitochondrial RNA splicing > group-II intron splicing
